Pathway: Carotenoid biosynthesis - Nocardia seriolae
KEGG pathway nsr00906
Organism: Nocardia seriolae (Prokaryotes > Bacteria > Actinomycetota > Nocardia)
Genes are placed on KEGG's reference pathway by orthology. The organism may not use every step.
Class: Metabolism > Metabolism of terpenoids and polyketides

Lycopene biosynthesis, geranylgeranyl-PP => lycopene (module M00097, complete in this genome)
(1) Geranylgeranyl diphosphate => Prephytoene diphosphate. 2 Geranylgeranyl diphosphate <=> Diphosphate + Prephytoene diphosphate (R02065, EC 2.5.1.32). Catalysed by 15-cis-phytoene synthase: crtB (NS506_03333).
(2) Prephytoene diphosphate => 15-cis-Phytoene. Prephytoene diphosphate <=> Diphosphate + 15-cis-Phytoene (R04218, EC 2.5.1.32). Catalysed by 15-cis-phytoene synthase: crtB.
(3) 15-cis-Phytoene => 15,9'-dicis-Phytofluene. Reaction R09653. No gene is listed for this step.
(4) 15,9'-dicis-Phytofluene => 9,15,9'-tricis-zeta-Carotene. Reaction R09654. No gene is listed for this step.
(5) 9,15,9'-tricis-zeta-Carotene => 9,9'-dicis-zeta-Carotene. Reaction R09655. No gene is listed for this step.
(6) 9,9'-dicis-zeta-Carotene => 7,9,9'-tricis-Neurosporene. Reaction R09656. No gene is listed for this step.
(7) 7,9,9'-tricis-Neurosporene => 7,9,7',9'-tetracis-Lycopene. Reaction R09658. No gene is listed for this step.
(8) 7,9,7',9'-tetracis-Lycopene => Lycopene. Reaction R07512. No gene is listed for this step.
(9) From the product of step 2: 15-cis-Phytoene => all-trans-Phytofluene. 15-cis-Phytoene + Acceptor <=> all-trans-Phytofluene + Reduced acceptor (R09692, EC 1.3.99.28, 1.3.99.29, 1.3.99.31). Catalysed by phytoene desaturase: crtI (NS506_03335), crtH (NS506_05483), NS506_04055.
(10) all-trans-Phytofluene => all-trans-zeta-Carotene. all-trans-Phytofluene + Acceptor <=> all-trans-zeta-Carotene + Reduced acceptor (R04787, EC 1.3.99.28, 1.3.99.29, 1.3.99.31). Catalysed by phytoene desaturase: crtI, crtH, NS506_04055.
(11) all-trans-zeta-Carotene => all-trans-Neurosporene. all-trans-zeta-Carotene + Reduced acceptor + Oxygen <=> all-trans-Neurosporene + 2 H2O + Acceptor (R04798, EC 1.3.99.26, 1.3.99.28, 1.3.99.31). Catalysed by phytoene desaturase: crtI, crtH, NS506_04055.
(12) all-trans-Neurosporene => Lycopene. all-trans-Neurosporene + Reduced acceptor + Oxygen <=> Lycopene + Acceptor + 2 H2O (R04800, EC 1.3.99.26, 1.3.99.31). Catalysed by phytoene desaturase: crtI, crtH, NS506_04055.

Zeaxanthin biosynthesis, lycopene => beta-carotene => zeaxanthin (module M01045, partly present)
(1) Lycopene <=> gamma-Carotene (R05341, EC 5.5.1.19). Catalysed by lycopene beta-cyclase: lcyB (NS506_04292), NS506_07641.
(2) gamma-Carotene <=> beta-Carotene (R03824, EC 5.5.1.19). Catalysed by lycopene beta-cyclase: lcyB, NS506_07641.
(3) beta-Carotene => beta-Cryptoxanthin. Reaction R07558. No gene is listed for this step.
(4) beta-Cryptoxanthin => Zeaxanthin. Reaction R07559. No gene is listed for this step.

Further reactions
- delta-Carotene <=> alpha-Carotene (R06962, EC 5.5.1.19). Catalysed by lycopene beta-cyclase: lcyB, NS506_07641.
- Prephytoene diphosphate => 15-cis-Phytoene. Prephytoene diphosphate <=> all-trans-Phytoene + Diphosphate (R07270, EC 2.5.1.32). Catalysed by 15-cis-phytoene synthase: crtB.
- all-trans-Neurosporene <=> beta-Zeacarotene (R04801, EC 5.5.1.19). Catalysed by lycopene beta-cyclase: lcyB, NS506_07641.
- beta-Zeacarotene <=> 7,8-Dihydro-beta-carotene (R07856, EC 5.5.1.19). Catalysed by lycopene beta-cyclase: lcyB, NS506_07641.

Modules complete in this genome
- Lycopene biosynthesis, geranylgeranyl-PP => lycopene (M00097)
